MapMan bin: Vesicle trafficking > post-Golgi trafficking > target membrane fusion > regulation > regulatory protein (TMS)
Species: Musa acuminata
Database: MapMan bin assignment (PLAZA 5.0)
Identifier: 22.3.5.2.3
Parent bin: Vesicle trafficking > post-Golgi trafficking > target membrane fusion > regulation

Genes assigned to this bin (2):
- Ma05_g30600
- Ma05_g15790
